Organism: Boechera stricta
Source: PlantRegMap
Method: promoter motif matches that lie in conserved elements or pass the FunTFBS conservation filter

Targets with a functional binding site (FunTFBS) (7):
Bostr.19424s1139, Bostr.2902s0391, Bostr.6864s0075, Bostr.19424s0585, Bostr.2983s0031, Bostr.15774s0228, Bostr.26833s0094

Targets with a motif in a conserved element (133):
Bostr.7128s0639, Bostr.2590s0002, Bostr.22252s0217, Bostr.20055s0061, Bostr.10273s0151, Bostr.30275s0240, Bostr.2128s0150, Bostr.7867s1101, Bostr.19424s0403, Bostr.25463s0262, Bostr.2021s0009, Bostr.3877s0010, Bostr.11793s0003, Bostr.6251s0038, Bostr.2618s0047, Bostr.22685s0005, Bostr.18351s0359, Bostr.4825s0003, Bostr.18351s0162, Bostr.2983s0192, Bostr.13129s0375, Bostr.5763s0086, Bostr.30275s0403, Bostr.19424s0644, Bostr.15654s0021,
Bostr.26675s0416, Bostr.23997s0009, Bostr.30275s0355, Bostr.0556s0604, Bostr.13208s0026, Bostr.29344s0011, Bostr.30275s0186, Bostr.13553s0008, Bostr.10273s0078, Bostr.28625s0063, Bostr.20505s0040, Bostr.3640s0110, Bostr.10273s0455, Bostr.2021s0010, Bostr.10040s0134, Bostr.26833s0907, Bostr.19427s0023, Bostr.2983s0156, Bostr.10089s0025, Bostr.0556s0580, Bostr.13129s0212, Bostr.7867s0084, Bostr.2902s0365, Bostr.23794s0562, Bostr.0556s0731,
Bostr.23794s0226, Bostr.1040s0036, Bostr.6864s0160, Bostr.1460s0141, Bostr.7867s0580, Bostr.2570s0273, Bostr.13175s0037, Bostr.18473s0179, Bostr.7903s0077, Bostr.10273s0084, Bostr.22252s0348, Bostr.20129s0413, Bostr.15654s0022, Bostr.0556s0129, Bostr.13175s0051, Bostr.13129s0238, Bostr.19424s0402, Bostr.1460s0196, Bostr.0568s0517, Bostr.26833s0299, Bostr.25993s0438, Bostr.6864s0129, Bostr.7867s0733, Bostr.7128s0612, Bostr.29246s0019,
Bostr.5022s0146, Bostr.26527s0004, Bostr.7867s0083, Bostr.15697s0070, Bostr.3148s0062, Bostr.18351s0153, Bostr.26833s0043, Bostr.26527s0315, Bostr.13158s0107, Bostr.18473s0047, Bostr.26833s0119, Bostr.29827s0034, Bostr.0568s0092, Bostr.24513s0186, Bostr.30275s0356, Bostr.5763s0057, Bostr.15774s0272, Bostr.30275s0417, Bostr.23794s0708, Bostr.14419s0032, Bostr.0597s0049, Bostr.13553s0003, Bostr.27895s0155, Bostr.0556s0737, Bostr.2902s0078,
Bostr.15697s0363, Bostr.26833s0714, Bostr.23151s0003, Bostr.30275s0384, Bostr.13158s0003, Bostr.23794s0612, Bostr.7128s0611, Bostr.15774s0267, Bostr.2902s0077, Bostr.26833s0359, Bostr.2902s0138, Bostr.2570s0167, Bostr.13208s0003, Bostr.13671s0320, Bostr.10273s0150, Bostr.26527s0121, Bostr.30275s0174, Bostr.10040s0235, Bostr.23997s0008, Bostr.26527s0003, Bostr.26675s0212, Bostr.22252s0269, Bostr.23794s0058, Bostr.19424s0912, Bostr.13129s0055,
Bostr.2902s0214, Bostr.2570s0206, Bostr.23794s0372, Bostr.25993s0357, Bostr.23794s0739, Bostr.26675s0415, Bostr.6864s0230, Bostr.26675s0427

Regulon: Bostr.13129s0456 targets
